MapMan bin: Solute transport > carrier-mediated transport > MFS superfamily > OCT family
Species: Daucus carota
Database: MapMan bin assignment (PLAZA 5.0)
Identifier: 24.2.2.3
Parent bin: Solute transport > carrier-mediated transport > MFS superfamily
Child terms with annotated genes: Solute transport > carrier-mediated transport > MFS superfamily > OCT family > nicotinate transporter (NiaP) (4); Solute transport > carrier-mediated transport > MFS superfamily > OCT family > organic cation transporter (OCT) (5)

Solute transport > carrier-mediated transport > MFS superfamily > OCT family > nicotinate transporter (NiaP) (4):
DCAR_010675, DCAR_030938, DCAR_020445, DCAR_030942

Solute transport > carrier-mediated transport > MFS superfamily > OCT family > organic cation transporter (OCT) (5):
DCAR_009662 DCAR_009663 DCAR_014741 DCAR_022513 DCAR_027169
